L-cysteine biosynthesis in Cohnella luojiensis

Class: Amino-acid biosynthesis. Proteins placed by automatic annotation (unreviewed entries).

Sub-pathway: L-cysteine from L-serine
Step 1 of 2: serine O-acetyltransferase (EC 2.3.1.30). Genes: cysE (E2980_17670, A0A4Y8LRF0)
  L-serine + acetyl-CoA = O-acetyl-L-serine + CoA [RHEA:24560]
Step 2 of 2: cysteine synthase (EC 2.5.1.47). Genes: cysK (E2980_16910, A0A4Y8LRU4), cysK (E2980_07675, A0A4Y8M1C3)
  O-acetyl-L-serine + hydrogen sulfide = L-cysteine + acetate [RHEA:14829]
